Organism: Sesamum indicum

Inferred computationally, by protein orthology, from the curated rice pathway; names of forms and residue numbers follow that pathway's proteins.

Steps (the source gives no order):

1. leucopelargonidin+alpha-ketoglutarate+O2->pelargonidin+succinate+CO2+H2O
leucopelargonidin + 2OG + O2 → pelargonidin + SUCCA + CO2 + H2O
Takes place in: cytosol
Where:
  leucopelargonidin = cis-3,4-leucopelargonidin
  2OG = 2-oxoglutarate(2-)
  pelargonidin = pelargonidin chloride
  SUCCA = succinate(2-)

2. Leucocyanidin oxygenase
leucocyanidin + 2OG + O2 → cyanidin + SUCCA + CO2 + H2O
Takes place in: cytosol
Enzyme or catalyst: LOC105156784, 2-oxoglutarate-dependent dioxygenase activity (EC 1.14.11)
Where:
  cyanidin = cyanidin cation

Genes (1): LOC105156784

Pathway: Anthocyanin biosynthesis (pelargonidin 3-O-glucoside, cyanidin 3-O-glucoside)
Plant Reactome R-SIN-1119440; GO: anthocyanin-containing compound biosynthetic process (GO:0009718)

Parent pathway: Secondary metabolism